Organism: Cannabis sativa Purple Kush
Source: Csativa_pkCyc enzyme list, placed on PMN pathways by enzyme name (computationally predicted pathway/genome database)

Steps:
1. 2 (2E,6E)-farnesyl diphosphate + NAD(P)H + H+ <=> squalene + 2 diphosphate + NAD(P)+ (EC 2.5.1.21)
   no enzyme is linked to this step in the database
2. squalene + dioxygen + a reduced [NADPH-hemoprotein reductase] => (3S)-2,3-epoxy-2,3-dihydrosqualene + H2O + an oxidized [NADPH-hemoprotein reductase] (EC 1.14.14.17)
   enzyme: squalene,NADPH:oxygen oxidoreductase (2,3-epoxidizing), encoded by PK19068.1, PK19814.1, PK04558.1

Genes (3): PK19068.1, PK19814.1, PK04558.1

The pathway described above is: epoxysqualene biosynthesis

Identifier: PWY-5670
Pathway class: Fatty Acid and Lipid Biosynthesis; Triterpenoid Biosynthesis
Part of: plant sterol biosynthesis II; phytosterol biosynthesis (plants)
Linked pathways: (2E,6E)-farnesyl diphosphate -> trans, trans-farnesyl diphosphate biosynthesis
Evidence in the reference record: computational

Summary (from the reference record of this pathway):
squalene is a naturally occurring polyprenyl compound primarily known for its key role as an intermediate in sterol biosynthesis. The name originates from the scientific name for the shark (Squalus spp.), since shark liver oil is considered the richest source of squalene. However, squalene is abundant in many plant oils, including olive oil, palm oil, wheat-germ oil, amaranth oil, and rice bran oil. Squalene is structurally similar to β-carotene, and is produced in two steps from two molecules of (2E,6E)-farnesyl diphosphate which are joined and reduced by the enzyme squalene synthase. After its biosynthesis, squalene can be transported to other areas of the body for incorporation into tissues (in humans, about 60 percent of dietary squalene is absorbed and transported in serum to be distributed ubiquitously in different tissues, with the greatest concentration in the skin [PMID 9988781]) or it can be further metabolized by the enzyme squalene monooxygenase, generating (3S)-2,3-epoxy-2,3-dihydrosqualene. The fate of (3S)-2,3-epoxy-2,3-dihydrosqualene is different in different organisms. In animals and fungi it is substrate for lanosterol synthase, an enzyme that generates lanosterol, a main gateway for the synthesis of all other sterols in these organisms, including cholesterol (see cholesterol biosynthesis I). In plants (3S)-2,3-epoxy-2,3-dihydrosqualene is processed by cycloartenol synthase, which generates cycloartenol. This compound is then converted to many different sterol compounds (see phytosterol biosynthesis (plants)). Sterol biosynthesis by prokaryotic organisms is very rare. However, steroid precursors including lanosterol and cycloartenol were isolated from several prokaryotes, including Stigmatella aurantiaca [PMID 12519197], Nannocystis exedens, Gemmata obscuriglobus [PMID 14660793] and Methylosphaera hansonii [PMID 10802170]. In addtions, genes encoding the enzymes sqalene epoxidase and lanosterol synthase have been cloned from Methylococcus capsulatus [PMID 17928701].
